LPS lipid A biosynthesis in Crassaminicella thermophila

Class: Bacterial outer membrane biogenesis. Proteins placed by automatic annotation (unreviewed entries).

Member: UDP-N-acetylglucosamine diphosphorylase (EC 2.7.7.23); glucosamine-1-phosphate N-acetyltransferase (EC 2.3.1.157). Genes: glmU (FQB35_01105, A0A5C0S8T5)
  N-acetyl-alpha-D-glucosamine 1-phosphate + UTP + H(+) = UDP-N-acetyl-alpha-D-glucosamine + diphosphate [RHEA:13509]
  alpha-D-glucosamine 1-phosphate + acetyl-CoA = N-acetyl-alpha-D-glucosamine 1-phosphate + CoA + H(+) [RHEA:13725]
